# Valine, leucine and isoleucine degradation - Saccharomonospora xinjiangensis
KEGG pathway sacc00280
Organism: Saccharomonospora xinjiangensis (Prokaryotes > Bacteria > Actinomycetota > Saccharomonospora)
Genes are placed on KEGG's reference pathway by orthology. The organism may not use every step.
Class: Metabolism > Amino acid metabolism

Leucine degradation, leucine => acetoacetate + acetyl-CoA (module M00036, complete in this genome):
1) L-Leucine <=> 4-Methyl-2-oxopentanoate. L-Leucine + 2-Oxoglutarate <=> 4-Methyl-2-oxopentanoate + L-Glutamate (R01090, EC 2.6.1.42). Catalysed by branched-chain amino acid aminotransferase: ilvE (EYD13_05760).
2) 4-Methyl-2-oxopentanoate + Enzyme N6-(lipoyl)lysine => [Dihydrolipoyllysine-residue (2-methylpropanoyl)transferase] S-(3-methylbutanoyl)dihydrolipoyllysine. 4-Methyl-2-oxopentanoate + Thiamin diphosphate <=> 3-Methyl-1-hydroxybutyl-ThPP + CO2 (R07601, EC 1.2.4.4). Catalysed by 2-oxoisovalerate dehydrogenase E1 component subunit alpha: bkdA1 (EYD13_18335), bkdA2 (EYD13_21570); 2-oxoisovalerate dehydrogenase E1 component subunit beta: bkdB1 (EYD13_18340), bkdB2 (EYD13_21575). Then: 3-Methyl-1-hydroxybutyl-ThPP + Enzyme N6-(lipoyl)lysine <=> [Dihydrolipoyllysine-residue (2-methylpropanoyl)transferase] S-(3-methylbutanoyl)dihydrolipoyllysine + Thiamin diphosphate (R07602, EC 1.2.4.4). Catalysed by 2-oxoisovalerate dehydrogenase E1 component subunit alpha: bkdA1, bkdA2; 2-oxoisovalerate dehydrogenase E1 component subunit beta: bkdB1, bkdB2.
3) [Dihydrolipoyllysine-residue (2-methylpropanoyl)transferase] S-(3-methylbutanoyl)dihydrolipoyllysine => 3-Methylbutanoyl-CoA + Enzyme N6-(dihydrolipoyl)lysine. 3-Methylbutanoyl-CoA + Enzyme N6-(dihydrolipoyl)lysine <=> CoA + [Dihydrolipoyllysine-residue (2-methylpropanoyl)transferase] S-(3-methylbutanoyl)dihydrolipoyllysine (R04097, EC 2.3.1.168). Catalysed by 2-oxoisovalerate dehydrogenase E2 component (dihydrolipoyl transacylase): pdhC3 (EYD13_21580).
4) Enzyme N6-(dihydrolipoyl)lysine => Enzyme N6-(lipoyl)lysine. Enzyme N6-(dihydrolipoyl)lysine + NAD+ <=> Enzyme N6-(lipoyl)lysine + NADH + H+ (R07618, EC 1.8.1.4). Catalysed by dihydrolipoyl dehydrogenase: pdhD1 (EYD13_05730), lpdC (EYD13_06045), pdhD2 (EYD13_11790).
5) From the product of step 3: 3-Methylbutanoyl-CoA => 3-Methylcrotonyl-CoA. 3-Methylbutanoyl-CoA + FAD <=> 3-Methylcrotonyl-CoA + FADH2 (R04095, EC 1.3.8.7). Catalysed by acyl-CoA dehydrogenase: mmgC3 (EYD13_09370), bbsG (EYD13_09425), acdA3 (EYD13_16815), acdA4 (EYD13_18570).
6) 3-Methylcrotonyl-CoA => 3-Methylglutaconyl-CoA. ATP + 3-Methylcrotonyl-CoA + HCO3- <=> ADP + Orthophosphate + 3-Methylglutaconyl-CoA (R04138, EC 6.4.1.4). Catalysed by 3-methylcrotonyl-CoA carboxylase alpha subunit: accA3 (EYD13_16920); 3-methylcrotonyl-CoA carboxylase beta subunit: EYD13_16925.
7) 3-Methylglutaconyl-CoA <=> (S)-3-Hydroxy-3-methylglutaryl-CoA. (S)-3-Hydroxy-3-methylglutaryl-CoA <=> 3-Methylglutaconyl-CoA + H2O (R02085, EC 4.2.1.18). Catalysed by methylglutaconyl-CoA hydratase: caiD1 (EYD13_06945).
8) (S)-3-Hydroxy-3-methylglutaryl-CoA => Acetoacetate. (S)-3-Hydroxy-3-methylglutaryl-CoA <=> Acetyl-CoA + Acetoacetate (R01360, EC 4.1.3.4). Catalysed by hydroxymethylglutaryl-CoA lyase: yngG (EYD13_03315).

Propanoyl-CoA metabolism, propanoyl-CoA => succinyl-CoA (module M00741, complete in this genome):
1) Propanoyl-CoA => (S)-Methylmalonyl-CoA. ATP + Propanoyl-CoA + HCO3- <=> ADP + Orthophosphate + (S)-Methylmalonyl-CoA (R01859, EC 6.4.1.3). Catalysed by acetyl-CoA/propionyl-CoA/long-chain acyl-CoA carboxylase, biotin carboxylase, biotin carboxyl carrier protein: accA1 (EYD13_03280); propionyl-CoA/long-chain acyl-CoA carboxylase carboxyl transferase subunit: accD1 (EYD13_03300); acyl-CoA carboxylase epsilon subunit: EYD13_03295.
2) (S)-Methylmalonyl-CoA <=> (R)-Methylmalonyl-CoA. (R)-Methylmalonyl-CoA <=> (S)-Methylmalonyl-CoA (R02765, EC 5.1.99.1). Catalysed by methylmalonyl-CoA/ethylmalonyl-CoA epimerase: EYD13_15750.
3) (R)-Methylmalonyl-CoA <=> Succinyl-CoA (R00833, EC 5.4.99.2). Catalysed by methylmalonyl-CoA mutase: mutA (EYD13_03170), mutB (EYD13_03175).

Further reactions:
* 3-Methyl-2-oxobutanoic acid + Thiamin diphosphate => 2-Methyl-1-hydroxypropyl-ThPP. 3-Methyl-2-oxobutanoic acid + Thiamin diphosphate <=> 2-Methyl-1-hydroxypropyl-ThPP + CO2 (R07599, EC 1.2.4.4). Catalysed by 2-oxoisovalerate dehydrogenase E1 component subunit alpha: bkdA1, bkdA2; 2-oxoisovalerate dehydrogenase E1 component subunit beta: bkdB1, bkdB2.
* 2-Methyl-1-hydroxypropyl-ThPP + Enzyme N6-(lipoyl)lysine <=> [Dihydrolipoyllysine-residue (2-methylpropanoyl)transferase] S-(2-methylpropanoyl)dihydrolipoyllysine + Thiamin diphosphate (R07600, EC 1.2.4.4). Catalysed by 2-oxoisovalerate dehydrogenase E1 component subunit alpha: bkdA1, bkdA2; 2-oxoisovalerate dehydrogenase E1 component subunit beta: bkdB1, bkdB2.
* (S)-3-Methyl-2-oxopentanoic acid + Thiamin diphosphate => 2-Methyl-1-hydroxybutyl-ThPP. (S)-3-Methyl-2-oxopentanoic acid + Thiamin diphosphate <=> 2-Methyl-1-hydroxybutyl-ThPP + CO2 (R07603, EC 1.2.4.4). Catalysed by 2-oxoisovalerate dehydrogenase E1 component subunit alpha: bkdA1, bkdA2; 2-oxoisovalerate dehydrogenase E1 component subunit beta: bkdB1, bkdB2.
* Enzyme N6-(lipoyl)lysine + 2-Methyl-1-hydroxybutyl-ThPP => [Dihydrolipoyllysine-residue (2-methylpropanoyl)transferase] S-(2-methylbutanoyl)dihydrolipoyllysine + Thiamin diphosphate. 2-Methyl-1-hydroxybutyl-ThPP + Enzyme N6-(lipoyl)lysine <=> [Dihydrolipoyllysine-residue (2-methylpropanoyl)transferase] S-(2-methylbutanoyl)dihydrolipoyllysine + Thiamin diphosphate (R07604, EC 1.2.4.4). Catalysed by 2-oxoisovalerate dehydrogenase E1 component subunit alpha: bkdA1, bkdA2; 2-oxoisovalerate dehydrogenase E1 component subunit beta: bkdB1, bkdB2.
* [Dihydrolipoyllysine-residue (2-methylpropanoyl)transferase] S-(2-methylbutanoyl)dihydrolipoyllysine => (S)-2-Methylbutanoyl-CoA + Enzyme N6-(dihydrolipoyl)lysine. (S)-2-Methylbutanoyl-CoA + Enzyme N6-(dihydrolipoyl)lysine <=> CoA + [Dihydrolipoyllysine-residue (2-methylpropanoyl)transferase] S-(2-methylbutanoyl)dihydrolipoyllysine (R03174, EC 2.3.1.168). Catalysed by 2-oxoisovalerate dehydrogenase E2 component (dihydrolipoyl transacylase): pdhC3.
* (S)-2-Methylbutanoyl-CoA => 2-Methylbut-2-enoyl-CoA. (S)-2-Methylbutanoyl-CoA + Acceptor <=> 2-Methylbut-2-enoyl-CoA + Reduced acceptor (R03172, EC 1.3.8.5, 1.3.8.7). Catalysed by acyl-CoA dehydrogenase: mmgC3, bbsG, acdA3, acdA4; short-chain 2-methylacyl-CoA dehydrogenase: mmgC6 (EYD13_16915).
* 2-Methylbut-2-enoyl-CoA => (2S,3S)-3-Hydroxy-2-methylbutanoyl-CoA. (2S,3S)-3-Hydroxy-2-methylbutanoyl-CoA <=> 2-Methylbut-2-enoyl-CoA + H2O (R04204, EC 4.2.1.17). Catalysed by enoyl-CoA hydratase: EYD13_15670; 3-hydroxyacyl-CoA dehydrogenase / enoyl-CoA hydratase / 3-hydroxybutyryl-CoA epimerase: fadJ (EYD13_16795).
* (2S,3S)-3-Hydroxy-2-methylbutanoyl-CoA <=> 2-Methylacetoacetyl-CoA. (2S,3S)-3-Hydroxy-2-methylbutanoyl-CoA + NAD+ <=> 2-Methylacetoacetyl-CoA + NADH + H+ (R04203, EC 1.1.1.35). Catalysed by 3-hydroxyacyl-CoA dehydrogenase / enoyl-CoA hydratase / 3-hydroxybutyryl-CoA epimerase: fadJ.
* 2-Methylacetoacetyl-CoA => Propanoyl-CoA + Acetyl-CoA. Propanoyl-CoA + Acetyl-CoA <=> CoA + 2-Methylacetoacetyl-CoA (R00927, EC 2.3.1.16). Catalysed by acetyl-CoA acyltransferase: fadA1 (EYD13_12070).
* Acetyl-CoA <=> Acetoacetyl-CoA. 2 Acetyl-CoA <=> CoA + Acetoacetyl-CoA (R00238, EC 2.3.1.16, 2.3.1.9). Catalysed by acetyl-CoA C-acetyltransferase: fadA1, EYD13_15745, fadA2 (EYD13_16800), fadA3 (EYD13_17680), fadI (EYD13_21605).
* [Dihydrolipoyllysine-residue (2-methylpropanoyl)transferase] S-(2-methylpropanoyl)dihydrolipoyllysine => 2-Methylpropanoyl-CoA + Enzyme N6-(dihydrolipoyl)lysine. 2-Methylpropanoyl-CoA + Enzyme N6-(dihydrolipoyl)lysine <=> CoA + [Dihydrolipoyllysine-residue (2-methylpropanoyl)transferase] S-(2-methylpropanoyl)dihydrolipoyllysine (R02662, EC 2.3.1.168). Catalysed by 2-oxoisovalerate dehydrogenase E2 component (dihydrolipoyl transacylase): pdhC3.
* 2-Methylpropanoyl-CoA => 2-Methylprop-2-enoyl-CoA. 2-Methylpropanoyl-CoA + Acceptor <=> 2-Methylprop-2-enoyl-CoA + Reduced acceptor (R02661, EC 1.3.8.5, 1.3.8.7). Catalysed by acyl-CoA dehydrogenase: mmgC3, bbsG, acdA3, acdA4; short-chain 2-methylacyl-CoA dehydrogenase: mmgC6.
* 2-Methylprop-2-enoyl-CoA => (S)-3-Hydroxyisobutyryl-CoA. 2-Methylprop-2-enoyl-CoA + H2O <=> (S)-3-Hydroxyisobutyryl-CoA (R04224, EC 4.2.1.17). Catalysed by enoyl-CoA hydratase: EYD13_15670; 3-hydroxyacyl-CoA dehydrogenase / enoyl-CoA hydratase / 3-hydroxybutyryl-CoA epimerase: fadJ.
* (S)-Methylmalonate semialdehyde => Methylmalonate. (S)-Methylmalonate semialdehyde + NAD+ + H2O <=> Methylmalonate + NADH + H+ (R03869, EC 1.2.1.3). Catalysed by aldehyde dehydrogenase (NAD+): aldA (EYD13_03095).
* Methylmalonate => (R)-Methylmalonyl-CoA. Methylmalonate + CoA + ATP <=> (R)-Methylmalonyl-CoA + AMP + Diphosphate (R03383, EC 6.2.1.-). Catalysed by malonyl-CoA/methylmalonyl-CoA synthetase: lcfB3 (EYD13_11370).
* 3-Methylcrotonyl-CoA <=> 3-Hydroxyisovaleryl-CoA. 3-Hydroxyisovaleryl-CoA <=> 3-Methylcrotonyl-CoA + H2O (R04137, EC 4.2.1.17). Catalysed by enoyl-CoA hydratase: EYD13_15670; 3-hydroxyacyl-CoA dehydrogenase / enoyl-CoA hydratase / 3-hydroxybutyryl-CoA epimerase: fadJ.
* Acetoacetate <=> Acetoacetyl-CoA. Succinyl-CoA + Acetoacetate <=> Succinate + Acetoacetyl-CoA (R00410, EC 2.8.3.5). Catalysed by 3-oxoacid CoA-transferase subunit A: scoA (EYD13_11730); 3-oxoacid CoA-transferase subunit B: scoB (EYD13_11725).
* Acetoacetate => Acetoacetyl-CoA. ATP + Acetoacetate + CoA <=> AMP + Diphosphate + Acetoacetyl-CoA (R01357, EC 6.2.1.16). Catalysed by acetoacetyl-CoA synthetase: acsA1 (EYD13_01055).
* L-Valine <=> 3-Methyl-2-oxobutanoic acid. L-Valine + 2-Oxoglutarate <=> 3-Methyl-2-oxobutanoic acid + L-Glutamate (R01214, EC 2.6.1.42). Catalysed by branched-chain amino acid aminotransferase: ilvE.
* L-Valine <=> 3-Methyl-2-oxobutanoic acid. L-Valine + H2O + NAD+ <=> 3-Methyl-2-oxobutanoic acid + Ammonia + NADH + H+ (R01434, EC 1.4.1.23). Catalysed by valine dehydrogenase (NAD+): vdh3 (EYD13_15480).
* L-Isoleucine <=> (S)-3-Methyl-2-oxopentanoic acid. L-Isoleucine + 2-Oxoglutarate <=> (S)-3-Methyl-2-oxopentanoic acid + L-Glutamate (R02199, EC 2.6.1.42). Catalysed by branched-chain amino acid aminotransferase: ilvE.

Compounds on the reference map, across all species:
Acetyl-CoA; Thiamin diphosphate; Succinyl-CoA; Propanoyl-CoA; L-Leucine; 3-Methyl-2-oxobutanoic acid; Acetoacetate; L-Valine; 4-Methyl-2-oxopentanoate; Acetoacetyl-CoA; 2-Methyl-3-oxopropanoate; (S)-3-Hydroxy-3-methylglutaryl-CoA; L-Isoleucine; 2-Methylpropanoyl-CoA; (S)-3-Methyl-2-oxopentanoic acid; (S)-Methylmalonyl-CoA; (R)-3-Amino-2-methylpropanoate; (R)-Methylmalonyl-CoA; Methylmalonate; 3-Methylbutanoyl-CoA; 3-Methylcrotonyl-CoA; 3-Methylglutaconyl-CoA; L-3-Aminoisobutanoate; 2-Methylacetoacetyl-CoA; 2-Methylbut-2-enoyl-CoA; 2-Methylprop-2-enoyl-CoA; (2S,3S)-3-Hydroxy-2-methylbutanoyl-CoA; Branched chain fatty acid; 3-Hydroxyisovaleryl-CoA; (S)-3-Hydroxyisobutyryl-CoA; (S)-3-Hydroxyisobutyrate; (S)-Methylmalonate semialdehyde; Enzyme N6-(lipoyl)lysine; Enzyme N6-(dihydrolipoyl)lysine; 3-Methyl-1-hydroxybutyl-ThPP; [Dihydrolipoyllysine-residue (2-methylpropanoyl)transferase] S-(3-methylbutanoyl)dihydrolipoyllysine; 2-Methyl-1-hydroxypropyl-ThPP; [Dihydrolipoyllysine-residue (2-methylpropanoyl)transferase] S-(2-methylpropanoyl)dihydrolipoyllysine; 2-Methyl-1-hydroxybutyl-ThPP; [Dihydrolipoyllysine-residue (2-methylpropanoyl)transferase] S-(2-methylbutanoyl)dihydrolipoyllysine; (S)-2-Methylbutanoyl-CoA; 3-Hydroxyisovalerate

Modules complete in this genome:
* Leucine degradation, leucine => acetoacetate + acetyl-CoA (M00036)
* Propanoyl-CoA metabolism, propanoyl-CoA => succinyl-CoA (M00741)

Related pathways:
* Citrate cycle (TCA cycle); Pyrimidine metabolism; Valine, leucine and isoleucine biosynthesis; Propanoate metabolism; Terpenoid backbone biosynthesis
